MapMan bin: Vesicle trafficking > post-Golgi trafficking > vesicle tethering > GARP/EARP complexes > component VPS53/HIT1
Species: Oryza sativa Kitaake
Database: MapMan bin assignment (PLAZA 5.0)
Identifier: 22.3.4.8.3
Parent bin: Vesicle trafficking > post-Golgi trafficking > vesicle tethering > GARP/EARP complexes

Genes assigned to this bin (1):
- OsKitaake01g439800
